HOOK1: predicted functional interactions
Reactome functional interaction network. Organism: Homo sapiens.

- HOOK1 has a predicted functional interaction (classifier score) with AKTIP (0.88), FHIP1A (0.89), FHIP1B (0.97), HOOK2 (0.91), HOOK3 (0.89), VPS18 (0.96), VPS33A (0.89), VPS45 (0.89).